EMBL GEMs Flavobacterium granuli DSM 19729: Amino Acid Metabolism
Organism: Flavobacterium granuli DSM 19729
4 reactions and 2 genes.
The model file names no subsystems; reactions are grouped by the subsystem or pathway that their identifiers have in BiGG, VMH, KEGG or MetaCyc, so a group may be only a fragment of its pathway.

reaction | equation | compartment | EC | gene rule | PMID
L-alanine dehydrogenase | L-Alanine + H2O + NAD+ -> H+ + NADH + Ammonium + Pyruvate | cytosol | 1.4.1.1 | WP_072945912.1 | -
PUTA3 | L-Glutamate 5-semialdehyde + H2O + NAD+ -> L-Glutamate + 2 H+ + NADH | cytosol | 1.2.1.88 | WP_072943242.1 | -
Ornithine transacetylase | N2-Acetyl-L-ornithine + L-Glutamate <-> N-Acetyl-L-glutamate + Ornithine | cytosol | 2.3.1.35 | - | -
Phosphoserine:homoserine phosphotransferase | L-Homoserine + O-Phospho-L-serine -> O-Phospho-L-homoserine + L-Serine | cytosol | - | - | -

Genes: WP_072945912.1, WP_072943242.1